Ribosome 50S subunit in Salinilacihabitans rarus AD-4

Genome GCF_024296665.1 (Euryarchaeota); 18 of 33 orthologous groups present.

- RplA, Ribosomal protein L1 (COG0081): NKG98_RS02700 (WP_254768205.1, 210 aa)
- RplB, Ribosomal protein L2 (COG0090): NKG98_RS06675 (WP_254768883.1, 240 aa)
- RplC, Ribosomal protein L3 (COG0087): NKG98_RS06690 (WP_254768886.1, 339 aa)
- RplD, Ribosomal protein L4 (COG0088): NKG98_RS06685 (WP_254768885.1, 250 aa)
- RplE, Ribosomal protein L5 (COG0094): NKG98_RS06625 (WP_254768873.1, 179 aa)
- RplF, Ribosomal protein L6P/L9E (COG0097): NKG98_RS06610 (WP_254768870.1, 177 aa)
- RplJ, Ribosomal protein L10 (COG0244): NKG98_RS02705 (WP_254768206.1, 351 aa)
- RplK, Ribosomal protein L11 (COG0080): NKG98_RS02655 (WP_254768196.1, 162 aa)
- RplM, Ribosomal protein L13 (COG0102): NKG98_RS05925 (WP_254768739.1, 150 aa)
- RplN, Ribosomal protein L14 (COG0093): NKG98_RS06640 (WP_254768876.1, 132 aa)
- RplO, Ribosomal protein L15 (COG0200): NKG98_RS06580 (WP_254768864.1, 160 aa)
- RplP, Ribosomal protein L16/L10AE (COG0197): NKG98_RS10485 (WP_254765872.1, 176 aa)
- RplR, Ribosomal protein L18 (COG0256): NKG98_RS06595 (WP_254768867.1, 181 aa)
- RplV, Ribosomal protein L22 (COG0091): NKG98_RS06665 (WP_254768881.1, 158 aa)
- RplW, Ribosomal protein L23 (COG0089): NKG98_RS06680 (WP_254768884.1, 83 aa)
- RplX, Ribosomal protein L24 (COG0198): NKG98_RS06635 (WP_254768875.1, 119 aa)
- RpmC, Ribosomal protein L29 (COG0255): NKG98_RS06655 (WP_254768879.1, 72 aa)
- RpmD, Ribosomal protein L30/L7E (COG1841): NKG98_RS06585 (WP_254768865.1, 155 aa)
Not found in this genome: RplI (COG0359), RplL (COG0222), RplQ (COG0203), RplS (COG0335), RplT (COG0292), RplU (COG0261), RplY (COG1825), RpmA (COG0211), RpmB (COG0227), RpmE (COG0254), RpmF (COG0333), RpmG (COG0267), RpmH (COG0230), RpmI (COG0291), RpmJ (COG0257)
